Phospholipid metabolism in Devosia geojensis

Class: Lipid metabolism. Proteins placed by automatic annotation (unreviewed entries).

Member: acyl phosphate:glycerol-3-phosphate acyltransferase (EC 2.3.1.275). Genes: plsY (VE25_00860, A0A0F5FXU1)
  an acyl phosphate + sn-glycerol 3-phosphate = a 1-acyl-sn-glycero-3-phosphate + phosphate [RHEA:34075]
Member: phosphate acyltransferase (EC 2.3.1.274). Genes: plsX (VE25_13075, A0A0F5FRP7)
  a fatty acyl-[ACP] + phosphate = an acyl phosphate + holo-[ACP] [RHEA:42292]
